Organism: Cuscuta campestris. Proteins placed by automatic annotation (unreviewed entries).

Sub-pathway: N-acetyl-alpha-D-glucosamine 1-phosphate from alpha-D-glucosamine 6-phosphate (route I)
Step 1 of 2: glucosamine-phosphate N-acetyltransferase (EC 2.3.1.4). Genes: CCAM_LOCUS3662 (A0A484KIU1), CCAM_LOCUS25928 (A0A484M5Q0)
  D-glucosamine 6-phosphate + acetyl-CoA = N-acetyl-D-glucosamine 6-phosphate + CoA + H(+) [RHEA:10292]

Not placed at a step:
Other members. Genes: CCAM_LOCUS22276 (A0A484LVD2), CCAM_LOCUS22278 (A0A484LVG6), CCAM_LOCUS41327 (A0A484NDS4)

Pathway: UDP-N-acetyl-alpha-D-glucosamine biosynthesis (nucleotide-sugar biosynthesis) in Cuscuta campestris.
